AGORA2 Enterococcus sp C1: Galactose metabolism
Organism: Enterococcus sp C1
8 reactions and 20 genes.

reaction | equation | compartment | EC | gene rule | PMID
GLTPD: Galactitol-1-phosphate dehydrogenase | Galactitol 1-phosphate + NAD+ <=> H+ + NADH + D-Tagatose 6-phosphate | cytosol | 1.1.1.251 | YS9_RS14095 | -
LACZ: b-galactosidase | H2O + Lactose => D-Galactose + D-glucose | cytosol | 3.2.1.23 | YS9_RS07360 or YS9_RS13095 or YS9_RS15570 or YS9_RS05480 or YS9_RS12395 or YS9_RS04980 or YS9_RS11195 or YS9_RS07170 or YS9_RS05475 | -
GALK: Galactokinase | ATP + D-Galactose => ADP + D-galactopyranose 1-phosphate + H+ | cytosol | 2.7.1.6 | YS9_RS13460 | -
GALT: Galactose-1-Phosphate Uridylyltransferase | D-galactopyranose 1-phosphate + H+ + UTP <=> Diphosphate + UDP-D-galactose(2-) | cytosol | 2.7.7.10, 2.7.7.64 | YS9_RS13470 | -
UDPG4E: UDPglucose 4-Epimerase | UDPglucose <=> UDP-D-galactose(2-) | cytosol | 5.1.3.2 | YS9_RS06700 or YS9_RS06685 or YS9_RS13465 | -
UGLT: UDPglucose-Hexose-1-Phosphate Uridylyltransferase | D-galactopyranose 1-phosphate + UDPglucose <=> D-Glucose 1-phosphate + UDP-D-galactose(2-) | cytosol | 2.7.7.12 | - | -
GALU: UTP-Glucose-1-Phosphate Uridylyltransferase | D-Glucose 1-phosphate + H+ + UTP <=> Diphosphate + UDPglucose | cytosol | 2.7.7.9 | YS9_RS05740 | -
TGBPA: Tagatose-bisphosphate aldolase | D-Tagatose 1,6-biphosphate <=> Dihydroxyacetone phosphate + Glyceraldehyde 3-phosphate | cytosol | 4.1.2.40 | YS9_RS11095 or YS9_RS01405 or YS9_RS15495 or YS9_RS04015 | -